Organism: Penicillium nalgiovense. Proteins placed by automatic annotation (unreviewed entries).

Member: pyridoxal 5'-phosphate synthase (glutamine hydrolyzing) (EC 4.3.3.6). Genes: PENNAL_c0007G07821 (A0A1V6YYL8)
  aldehydo-D-ribose 5-phosphate + D-glyceraldehyde 3-phosphate + L-glutamine = pyridoxal 5'-phosphate + L-glutamate + phosphate + 3 H2O + H(+) [RHEA:31507]

Pathway: pyridoxal 5'-phosphate biosynthesis (cofactor biosynthesis) in Penicillium nalgiovense.
